Aminosugar metabolism in Psychrobacter glaciei
Subsystem of Psychrobacter_glaciei_S2_bc02_testmultiplegenomes (TheMEMOLab/SalmonMicrobialGenomeAtlas_SMGA), a genome-scale metabolic model of Psychrobacter glaciei. It holds 6 reactions and 10 genes.

reaction | equation | compartment | EC | gene rule | PMID
ACNAMS: N-acetylneuraminate synthase | N-acetyl-D-mannosamine + H2O + Phosphoenolpyruvate => N-acetylneuraminate + phosphate | cytosol | - | Psychrobacter_glaciei_S2_bc02__testmultiplegenomes.RAST.CDS.2151 | -
AHEXASE3: Hexosaminidase | N,N-diacetylchitobiose + H2O <=> 2 N-acetyl-D-glucosamine | cytosol | 3.2.1.52 | Psychrobacter_glaciei_S2_bc02__testmultiplegenomes.RAST.CDS.2434 or Psychrobacter_glaciei_S2_bc02__testmultiplegenomes.RAST.CDS.2433 | -
GF6PTA: Glutamine-Fructose-6-Phosphate Transaminase | D-Fructose 6-phosphate + L-glutamine => D-Glucosamine 6-phosphate + L-glutamate | cytosol | 2.6.1.16 | Psychrobacter_glaciei_S2_bc02__testmultiplegenomes.RAST.CDS.1855 | -
UAGDP: UDP-N-Acetylglucosamine Diphosphorylase | N-Acetyl-D-glucosamine 1-phosphate + H+ + UTP => Diphosphate + UDP-N-acetyl-alpha-D-glucosamine(2-) | cytosol | 2.7.7.23 | (Psychrobacter_glaciei_S2_bc02__testmultiplegenomes.RAST.CDS.1853 or Psychrobacter_glaciei_S2_bc02__testmultiplegenomes.RAST.CDS.1854 or Psychrobacter_glaciei_S2_bc02__testmultiplegenomes.RAST.CDS.1852) and (Psychrobacter_glaciei_S2_bc02__testmultiplegenomes.RAST.CDS.1852 or Psychrobacter_glaciei_S2_bc02__testmultiplegenomes.RAST.CDS.1854 or Psychrobacter_glaciei_S2_bc02__testmultiplegenomes.RAST.CDS.1853) | -
UAGAAT: UDP-N-acetylglucosamine acyltransferase | (R)-3-Hydroxytetradecanoyl-[acyl-carrier protein] + UDP-N-acetyl-alpha-D-glucosamine(2-) <=> acyl carrier protein + UDP-3-O-(3-hydroxytetradecanoyl)-N-acetylglucosamine | cytosol | 2.3.1.129 | Psychrobacter_glaciei_S2_bc02__testmultiplegenomes.RAST.CDS.1111 or Psychrobacter_glaciei_S2_bc02__testmultiplegenomes.RAST.CDS.2749 | -
UAGCVT_r: UDP-N-acetylglucosamine 1-carboxyvinyltransferase (EC 2.5.1.7) | Phosphoenolpyruvate + UDP-N-acetyl-alpha-D-glucosamine(2-) <=> phosphate + UDP-N-acetyl-3-O-(1-carboxyvinyl)-D-glucosamine | cytosol | 2.5.1.7 | Psychrobacter_glaciei_S2_bc02__testmultiplegenomes.RAST.CDS.1602 | -